A KEGG organism pathway
Organism: Deefgea piscis (Prokaryotes > Bacteria > Betaproteobacteria > Deefgea)
Genes are placed on KEGG's reference pathway by orthology. The organism may not use every step.

## Reactions
  L-Selenocysteine => L-Alanine + Hydrogen selenide. L-Selenocysteine + Reduced acceptor <=> Hydrogen selenide + L-Alanine + Acceptor (R03599, EC 4.4.1.16). Catalysed by cysteine desulfurase / selenocysteine lyase: HQN60_12425.
  Hydrogen selenide => Selenophosphoric acid. ATP + Hydrogen selenide + H2O <=> AMP + Selenophosphoric acid + Orthophosphate (R03595, EC 2.7.9.3). Catalysed by selenide, water dikinase: selD (HQN60_02135).
  Selenate => Adenylyl selenate. ATP + Selenate <=> Diphosphate + Adenylyl selenate (R04929, EC 2.7.7.4). Catalysed by sulfate adenylyltransferase subunit 1: cysN (HQN60_07455); sulfate adenylyltransferase subunit 2: cysD (HQN60_07450).
  Selenohomocysteine => L-Selenomethionine. Selenohomocysteine + 5-Methyltetrahydropteroyltri-L-glutamate <=> L-Selenomethionine + Tetrahydropteroyltri-L-glutamate (R09365, EC 2.1.1.13, 2.1.1.14). Catalysed by 5-methyltetrahydrofolate--homocysteine methyltransferase: metH (HQN60_06205); 5-methyltetrahydropteroyltriglutamate--homocysteine methyltransferase: metE (HQN60_08915).
  L-Selenomethionine => Selenomethionyl-tRNA(Met). ATP + L-Selenomethionine + tRNA(Met) <=> AMP + Diphosphate + Selenomethionyl-tRNA(Met) (R04773, EC 6.1.1.10). Catalysed by methionyl-tRNA synthetase: metG (HQN60_14660).
  Selenite => Hydrogen selenide. Hydrogen selenide + 3 NADP+ + 3 H2O <=> Selenite + 3 NADPH + 5 H+ (R03596, EC 1.8.1.9). Catalysed by thioredoxin reductase (NADPH): trxB (HQN60_14635).
  Methylselenic acid => Methaneselenol. 2 NADPH + 2 H+ + Methylselenic acid <=> 2 NADP+ + 2 H2O + Methaneselenol (R09372, EC 1.8.1.9). Catalysed by thioredoxin reductase (NADPH): trxB.

This pathway is Selenocompound metabolism - Deefgea piscis.
KEGG pathway dee00450
Class: Metabolism > Metabolism of other amino acids
